One subsystem of KBase model GCF_001705175.1, a genome-scale metabolic model of Flavobacterium anhuiense: 11 reactions and 8 genes.
The model file names no subsystems; reactions are grouped by the subsystem or pathway that their identifiers have in BiGG, VMH, KEGG or MetaCyc, so a group may be only a fragment of its pathway.

reaction | equation | compartment | EC | gene rule | PMID
[Acyl-carrier-protein] 4'-pantetheine-phosphohydrolase | H2O + ACP <=> 2 H+ + Phosphopantetheine + apo-ACP | cytosol | 3.1.4.14 | BB050_RS15235 | -
ATP:pantetheine-4'-phosphate adenylyltransferase | ATP + Phosphopantetheine <=> PPi + Dephospho-CoA | cytosol | 2.7.7.3 | coaD | -
ATP:dephospho-CoA 3'-phosphotransferase | ATP + Dephospho-CoA => ADP + CoA + H+ | cytosol | 2.7.1.24 | coaE | -
ATP:pantothenate 4'-phosphotransferase | ATP + PAN <=> ADP + H+ + 4-phosphopantothenate | cytosol | 2.7.1.33 | BB050_RS05930 | -
(R)-4'-Phosphopantothenate:L-cysteine ligase | CTP + L-Cysteine + 4-phosphopantothenate => PPi + CMP + 2 H+ + (R)-4'-Phosphopantothenoyl-L-cysteine | cytosol | 6.3.2.5 | coaBC | -
N-[(R)-4'-Phosphopantothenoyl]-L-cysteine carboxy-lyase | H+ + (R)-4'-Phosphopantothenoyl-L-cysteine => CO2 + Phosphopantetheine | cytosol | 4.1.1.36 | coaBC | -
(R)-4'-Phosphopantothenate:L-cysteine ligase | ATP + L-Cysteine + 4-phosphopantothenate => PPi + AMP + 2 H+ + (R)-4'-Phosphopantothenoyl-L-cysteine | cytosol | 6.3.2.5, 6.3.2.51 | coaBC | -
(R)-Pantoate:NADP+ 2-oxidoreductase | NADP + Pantoate <=> NADPH + H+ + 2-Dehydropantoate | cytosol | 1.1.1.169 | ilvC | -
5,10-Methylenetetrahydrofolate:3-methyl-2-oxobutanoate hydroxymethyltransferase | H2O + 3-Methyl-2-oxobutanoate + 5-10-Methylenetetrahydrofolate <=> Tetrahydrofolate + 2-Dehydropantoate | cytosol | 2.1.2.11 | panB | -
2,3-Dihydroxy-3-methylbutanoate:NADP+ oxidoreductase (isomerizing) | NADPH + H+ + ALCTT <=> NADP + 2,3-Dihydroxy-isovalerate | cytosol | 1.1.1.86 | ilvC | -
2,3-Dihydroxy-3-methylbutanoate hydro-lyase | 2,3-Dihydroxy-isovalerate => H2O + 3-Methyl-2-oxobutanoate | cytosol | 4.2.1.9 | ilvD | -

Subsystem: Pantothenate and CoA biosynthesis